Cationic antimicrobial peptide (CAMP) resistance - Nosocomiicoccus massiliensis
KEGG pathway nmy01503
Organism: Nosocomiicoccus massiliensis (Prokaryotes > Bacteria > Bacilli > Nosocomiicoccus)
The steps and any description are KEGG's general ones. This genome's genes are matched to them by orthology.
Class: Human Diseases > Drug resistance: antimicrobial

Cationic antimicrobial peptides (CAMPs) play an important role in host defense against microbial infection and are key components of the innate immune response. These are found among all classes of life ranging from prokaryotes to humans. In addition to the natural peptides, thousands of synthetic variants have been produced. CAMPs weaken the integrity of the bacterial inner and outer membranes and subsequently kill bacterial cells. On the other hand, bacteria have developed a number of mechanisms against CAMPs. These resistance mechanisms include decreased affinity to CAMPs by substitution of anionic cell surface constituents with cationic molecules; biosynthesis and crosslinking of cell envelope components; external trapping mechanisms that bind or neutralize the CAMPs by direct secretion of proteins, or the release of CAMPs binding molecules from the host cell surface; membrane efflux pumps; and production of peptidases.

Genes
CJ229_001200: N-acetylmuramoyl-L-alanine amidase [K01448; EC 3.5.1.28]
CJ229_003105: phosphatidylglycerol lysyltransferase domain-containing protein [K14205; EC 2.3.2.3]
